Organism: Ananas comosus
Source: MapMan bin assignment (PLAZA 5.0)

Genes assigned to this bin (1):
- LOC109718341 (alpha-xylosidase 1)

MapMan bin: Cell wall organisation > hemicellulose > xyloglucan > modification and degradation > 1,6-alpha-xylosidase
Identifier: 21.2.1.2.5
Parent bin: Cell wall organisation > hemicellulose > xyloglucan > modification and degradation
